Pathway: Valine, leucine and isoleucine degradation - Polistes canadensis
KEGG pathway pcf00280
Organism: Polistes canadensis (Eukaryotes > Animals > Insects > Hymenoptera)
The steps and any description are KEGG's general ones. This genome's genes are matched to them by orthology.
Class: Metabolism > Amino acid metabolism

## Leucine degradation, leucine => acetoacetate + acetyl-CoA (module M00036, complete in this genome)
1) L-Leucine <=> 4-Methyl-2-oxopentanoate. L-Leucine + 2-Oxoglutarate <=> 4-Methyl-2-oxopentanoate + L-Glutamate (R01090, EC 2.6.1.42). Catalysed by branched-chain amino acid aminotransferase: Bcat (106786232).
2) 4-Methyl-2-oxopentanoate + Enzyme N6-(lipoyl)lysine => [Dihydrolipoyllysine-residue (2-methylpropanoyl)transferase] S-(3-methylbutanoyl)dihydrolipoyllysine. 4-Methyl-2-oxopentanoate + Thiamin diphosphate <=> 3-Methyl-1-hydroxybutyl-ThPP + CO2 (R07601, EC 1.2.4.4). Catalysed by 2-oxoisovalerate dehydrogenase E1 component subunit alpha: BckdhA (106792148); 2-oxoisovalerate dehydrogenase E1 component subunit beta: BckdhB (106787820). Then: 3-Methyl-1-hydroxybutyl-ThPP + Enzyme N6-(lipoyl)lysine <=> [Dihydrolipoyllysine-residue (2-methylpropanoyl)transferase] S-(3-methylbutanoyl)dihydrolipoyllysine + Thiamin diphosphate (R07602, EC 1.2.4.4). Catalysed by 2-oxoisovalerate dehydrogenase E1 component subunit alpha: BckdhA; 2-oxoisovalerate dehydrogenase E1 component subunit beta: BckdhB.
3) [Dihydrolipoyllysine-residue (2-methylpropanoyl)transferase] S-(3-methylbutanoyl)dihydrolipoyllysine => 3-Methylbutanoyl-CoA + Enzyme N6-(dihydrolipoyl)lysine. 3-Methylbutanoyl-CoA + Enzyme N6-(dihydrolipoyl)lysine <=> CoA + [Dihydrolipoyllysine-residue (2-methylpropanoyl)transferase] S-(3-methylbutanoyl)dihydrolipoyllysine (R04097, EC 2.3.1.168). Catalysed by 2-oxoisovalerate dehydrogenase E2 component (dihydrolipoyl transacylase): Dbct (106789391).
4) Enzyme N6-(dihydrolipoyl)lysine => Enzyme N6-(lipoyl)lysine. Enzyme N6-(dihydrolipoyl)lysine + NAD+ <=> Enzyme N6-(lipoyl)lysine + NADH + H+ (R07618, EC 1.8.1.4). Catalysed by dihydrolipoyl dehydrogenase: 106786681.
5) From the product of step 3: 3-Methylbutanoyl-CoA => 3-Methylcrotonyl-CoA. 3-Methylbutanoyl-CoA + FAD <=> 3-Methylcrotonyl-CoA + FADH2 (R04095, EC 1.3.8.4, 1.3.8.7). Catalysed by acyl-CoA dehydrogenase: Mcad (106790593); isovaleryl-CoA dehydrogenase: 106792076.
6) 3-Methylcrotonyl-CoA => 3-Methylglutaconyl-CoA. ATP + 3-Methylcrotonyl-CoA + HCO3- <=> ADP + Orthophosphate + 3-Methylglutaconyl-CoA (R04138, EC 6.4.1.4). Catalysed by 3-methylcrotonyl-CoA carboxylase alpha subunit: Mccc1 (106789152); 3-methylcrotonyl-CoA carboxylase beta subunit: Mccc2 (106790166).
7) 3-Methylglutaconyl-CoA <=> (S)-3-Hydroxy-3-methylglutaryl-CoA. (S)-3-Hydroxy-3-methylglutaryl-CoA <=> 3-Methylglutaconyl-CoA + H2O (R02085, EC 4.2.1.18). Catalysed by methylglutaconyl-CoA hydratase: 106785450.
8) (S)-3-Hydroxy-3-methylglutaryl-CoA => Acetoacetate. (S)-3-Hydroxy-3-methylglutaryl-CoA <=> Acetyl-CoA + Acetoacetate (R01360, EC 4.1.3.4). Catalysed by hydroxymethylglutaryl-CoA lyase: Hmgcl (106789622).

## Further reactions
* 3-Methyl-2-oxobutanoic acid + Thiamin diphosphate => 2-Methyl-1-hydroxypropyl-ThPP. 3-Methyl-2-oxobutanoic acid + Thiamin diphosphate <=> 2-Methyl-1-hydroxypropyl-ThPP + CO2 (R07599, EC 1.2.4.4). Catalysed by 2-oxoisovalerate dehydrogenase E1 component subunit alpha: BckdhA; 2-oxoisovalerate dehydrogenase E1 component subunit beta: BckdhB.
* 2-Methyl-1-hydroxypropyl-ThPP + Enzyme N6-(lipoyl)lysine <=> [Dihydrolipoyllysine-residue (2-methylpropanoyl)transferase] S-(2-methylpropanoyl)dihydrolipoyllysine + Thiamin diphosphate (R07600, EC 1.2.4.4). Catalysed by 2-oxoisovalerate dehydrogenase E1 component subunit alpha: BckdhA; 2-oxoisovalerate dehydrogenase E1 component subunit beta: BckdhB.
* (S)-3-Methyl-2-oxopentanoic acid + Thiamin diphosphate => 2-Methyl-1-hydroxybutyl-ThPP. (S)-3-Methyl-2-oxopentanoic acid + Thiamin diphosphate <=> 2-Methyl-1-hydroxybutyl-ThPP + CO2 (R07603, EC 1.2.4.4). Catalysed by 2-oxoisovalerate dehydrogenase E1 component subunit alpha: BckdhA; 2-oxoisovalerate dehydrogenase E1 component subunit beta: BckdhB.
* Enzyme N6-(lipoyl)lysine + 2-Methyl-1-hydroxybutyl-ThPP => [Dihydrolipoyllysine-residue (2-methylpropanoyl)transferase] S-(2-methylbutanoyl)dihydrolipoyllysine + Thiamin diphosphate. 2-Methyl-1-hydroxybutyl-ThPP + Enzyme N6-(lipoyl)lysine <=> [Dihydrolipoyllysine-residue (2-methylpropanoyl)transferase] S-(2-methylbutanoyl)dihydrolipoyllysine + Thiamin diphosphate (R07604, EC 1.2.4.4). Catalysed by 2-oxoisovalerate dehydrogenase E1 component subunit alpha: BckdhA; 2-oxoisovalerate dehydrogenase E1 component subunit beta: BckdhB.
* [Dihydrolipoyllysine-residue (2-methylpropanoyl)transferase] S-(2-methylbutanoyl)dihydrolipoyllysine => (S)-2-Methylbutanoyl-CoA + Enzyme N6-(dihydrolipoyl)lysine. (S)-2-Methylbutanoyl-CoA + Enzyme N6-(dihydrolipoyl)lysine <=> CoA + [Dihydrolipoyllysine-residue (2-methylpropanoyl)transferase] S-(2-methylbutanoyl)dihydrolipoyllysine (R03174, EC 2.3.1.168). Catalysed by 2-oxoisovalerate dehydrogenase E2 component (dihydrolipoyl transacylase): Dbct.
* (S)-2-Methylbutanoyl-CoA => 2-Methylbut-2-enoyl-CoA. (S)-2-Methylbutanoyl-CoA + Acceptor <=> 2-Methylbut-2-enoyl-CoA + Reduced acceptor (R03172, EC 1.3.8.1, 1.3.8.5, 1.3.8.7). Catalysed by butyryl-CoA dehydrogenase: Arc42 (106793225); acyl-CoA dehydrogenase: Mcad; short-chain 2-methylacyl-CoA dehydrogenase: 106790286.
* 2-Methylbut-2-enoyl-CoA => (2S,3S)-3-Hydroxy-2-methylbutanoyl-CoA. (2S,3S)-3-Hydroxy-2-methylbutanoyl-CoA <=> 2-Methylbut-2-enoyl-CoA + H2O (R04204, EC 4.2.1.17). Catalysed by enoyl-CoA hydratase: Echs1 (106793617); enoyl-CoA hydratase / long-chain 3-hydroxyacyl-CoA dehydrogenase: Mtpalpha (106784609).
* (2S,3S)-3-Hydroxy-2-methylbutanoyl-CoA <=> 2-Methylacetoacetyl-CoA. (2S,3S)-3-Hydroxy-2-methylbutanoyl-CoA + NAD+ <=> 2-Methylacetoacetyl-CoA + NADH + H+ (R04203, EC 1.1.1.178, 1.1.1.35). Catalysed by 3-hydroxyacyl-CoA dehydrogenase / 3-hydroxy-2-methylbutyryl-CoA dehydrogenase: 106789194, scu (106791582).
* 2-Methylacetoacetyl-CoA => Propanoyl-CoA + Acetyl-CoA. Propanoyl-CoA + Acetyl-CoA <=> CoA + 2-Methylacetoacetyl-CoA (R00927, EC 2.3.1.16). Catalysed by acetyl-CoA acyltransferase 2: yip2 (106790332); acetyl-CoA acyltransferase: Mtpbeta (106791916).
* Acetyl-CoA <=> Acetoacetyl-CoA. 2 Acetyl-CoA <=> CoA + Acetoacetyl-CoA (R00238, EC 2.3.1.16, 2.3.1.9). Catalysed by acetyl-CoA C-acetyltransferase: Acat2 (106787107), Acat1 (106791775); acetyl-CoA acyltransferase 2: yip2; acetyl-CoA acyltransferase: Mtpbeta.
* Acetyl-CoA + Acetoacetyl-CoA => (S)-3-Hydroxy-3-methylglutaryl-CoA. (S)-3-Hydroxy-3-methylglutaryl-CoA + CoA <=> Acetyl-CoA + H2O + Acetoacetyl-CoA (R01978, EC 2.3.3.10). Catalysed by hydroxymethylglutaryl-CoA synthase: Hmgs (106788949).
* [Dihydrolipoyllysine-residue (2-methylpropanoyl)transferase] S-(2-methylpropanoyl)dihydrolipoyllysine => 2-Methylpropanoyl-CoA + Enzyme N6-(dihydrolipoyl)lysine. 2-Methylpropanoyl-CoA + Enzyme N6-(dihydrolipoyl)lysine <=> CoA + [Dihydrolipoyllysine-residue (2-methylpropanoyl)transferase] S-(2-methylpropanoyl)dihydrolipoyllysine (R02662, EC 2.3.1.168). Catalysed by 2-oxoisovalerate dehydrogenase E2 component (dihydrolipoyl transacylase): Dbct.
* 2-Methylpropanoyl-CoA => 2-Methylprop-2-enoyl-CoA. 2-Methylpropanoyl-CoA + Acceptor <=> 2-Methylprop-2-enoyl-CoA + Reduced acceptor (R02661, EC 1.3.8.1, 1.3.8.5, 1.3.8.7). Catalysed by butyryl-CoA dehydrogenase: Arc42; acyl-CoA dehydrogenase: Mcad; short-chain 2-methylacyl-CoA dehydrogenase: 106790286.
* 2-Methylprop-2-enoyl-CoA => (S)-3-Hydroxyisobutyryl-CoA. 2-Methylprop-2-enoyl-CoA + H2O <=> (S)-3-Hydroxyisobutyryl-CoA (R04224, EC 4.2.1.17). Catalysed by enoyl-CoA hydratase: Echs1; enoyl-CoA hydratase / long-chain 3-hydroxyacyl-CoA dehydrogenase: Mtpalpha.
* (S)-3-Hydroxyisobutyryl-CoA => (S)-3-Hydroxyisobutyrate. (S)-3-Hydroxyisobutyryl-CoA + H2O <=> CoA + (S)-3-Hydroxyisobutyrate (R05064, EC 3.1.2.4). Catalysed by 3-hydroxyisobutyryl-CoA hydrolase: Hibch (106789915), 106792282.
* (S)-Methylmalonate semialdehyde => Methylmalonate. (S)-Methylmalonate semialdehyde + NAD+ + H2O <=> Methylmalonate + NADH + H+ (R03869, EC 1.2.1.3). Catalysed by aldehyde dehydrogenase (NAD+): Aldh (106785046), 106786881; aldehyde dehydrogenase family 7 member A1: Aldh7A1 (106790004).
* 3-Methylcrotonyl-CoA <=> 3-Hydroxyisovaleryl-CoA. 3-Hydroxyisovaleryl-CoA <=> 3-Methylcrotonyl-CoA + H2O (R04137, EC 4.2.1.17). Catalysed by enoyl-CoA hydratase: Echs1; enoyl-CoA hydratase / long-chain 3-hydroxyacyl-CoA dehydrogenase: Mtpalpha.
* Acetoacetate <=> Acetoacetyl-CoA. Succinyl-CoA + Acetoacetate <=> Succinate + Acetoacetyl-CoA (R00410, EC 2.8.3.5). Catalysed by 3-oxoacid CoA-transferase: SCOT (106788260).
* L-Valine <=> 3-Methyl-2-oxobutanoic acid. L-Valine + 2-Oxoglutarate <=> 3-Methyl-2-oxobutanoic acid + L-Glutamate (R01214, EC 2.6.1.42). Catalysed by branched-chain amino acid aminotransferase: Bcat.
* (R)-3-Amino-2-methylpropanoate <=> 2-Methyl-3-oxopropanoate. (R)-3-Amino-2-methylpropanoate + Pyruvate <=> 2-Methyl-3-oxopropanoate + L-Alanine (R02050, EC 2.6.1.40). Catalysed by alanine-glyoxylate transaminase / (R)-3-amino-2-methylpropionate-pyruvate transaminase: 106791427.
* 2-Methyl-3-oxopropanoate => Propanoyl-CoA. 2-Methyl-3-oxopropanoate + CoA + NAD+ <=> Propanoyl-CoA + CO2 + NADH + H+ (R00922, EC 1.2.1.27). Catalysed by malonate-semialdehyde dehydrogenase (acetylating) / methylmalonate-semialdehyde dehydrogenase: 106785142.
* L-Isoleucine <=> (S)-3-Methyl-2-oxopentanoic acid. L-Isoleucine + 2-Oxoglutarate <=> (S)-3-Methyl-2-oxopentanoic acid + L-Glutamate (R02199, EC 2.6.1.42). Catalysed by branched-chain amino acid aminotransferase: Bcat.
* L-3-Aminoisobutanoate <=> (S)-Methylmalonate semialdehyde. L-3-Aminoisobutanoate + 2-Oxoglutarate <=> (S)-Methylmalonate semialdehyde + L-Glutamate (R04188, EC 2.6.1.22). Catalysed by 4-aminobutyrate aminotransferase / (S)-3-amino-2-methylpropionate transaminase: Gabat (106783918).

## Modules complete in this genome
* Leucine degradation, leucine => acetoacetate + acetyl-CoA (M00036)
